# Peptidoglycan biosynthesis - Spiroplasma corruscae
KEGG pathway scou00550
Organism: Spiroplasma corruscae (Prokaryotes > Bacteria > Mycoplasmatota > Spiroplasma)
Derived from the reference map by orthology, which does not show that the pathway is active here.
Class: Metabolism > Glycan biosynthesis and metabolism

## Reactions
di-trans,poly-cis-Undecaprenol => di-trans,poly-cis-Undecaprenyl phosphate. ATP + di-trans,poly-cis-Undecaprenol <=> ADP + di-trans,poly-cis-Undecaprenyl phosphate (R05626, EC 2.7.1.66). Catalysed by undecaprenol kinase: SCORR_v1c02710.
trans,trans-Farnesyl diphosphate => di-trans,poly-cis-Undecaprenyl diphosphate. trans,trans-Farnesyl diphosphate + 8 Isopentenyl diphosphate <=> di-trans,poly-cis-Undecaprenyl diphosphate + 8 Diphosphate (R06447, EC 2.5.1.31). Catalysed by undecaprenyl diphosphate synthase: uppS (SCORR_v1c02620).
